Glycosylphosphatidylinositol-anchor biosynthesis in Grantiella picta

Class: Glycolipid biosynthesis. Proteins placed by automatic annotation (unreviewed entries).

Member: phosphatidylinositol N-acetylglucosaminyltransferase (EC 2.4.1.198). Genes: Piga (GRAPIC_R14220, A0A7K6DUP8)
  a 1,2-diacyl-sn-glycero-3-phospho-(1D-myo-inositol) + UDP-N-acetyl-alpha-D-glucosamine = a 6-(N-acetyl-alpha-D-glucosaminyl)-1-(1,2-diacyl-sn-glycero-3-phospho)-1D-myo-inositol + UDP + H(+) [RHEA:14789]
Other members. Genes: Pigu (GRAPIC_R08449, A0A7K6DWW4), Pigg (GRAPIC_R07875, A0A7K6DY81), Pigp (GRAPIC_R11670, A0A7K6DZ86), Pigl (GRAPIC_R04989, A0A7K6DZH1), Pigc (GRAPIC_R00606, A0A7K6E3Y9), Pigm (GRAPIC_R03779, A0A7K6E5S3), Pigf (GRAPIC_R12312, A0A7K6EAE1), Pigk (GRAPIC_R08769, A0A7K6ECU2), Pigh (GRAPIC_R06364, A0A7K6ED35), Pign (GRAPIC_R05695, A0A7K6EI68), Pigw (GRAPIC_R04676, A0A7K6ENJ2), Pigv (GRAPIC_R07803, A0A7K6ERK1), Pigx (GRAPIC_R03082, A0A7K6ESF5), Pigs (GRAPIC_R12175, A0A7K6EVR5), Pigo (GRAPIC_R14041, A0A7K6EZ02)
